# Citrate cycle (TCA cycle) - Cronobacter sakazakii ES15
KEGG pathway csk00020
Organism: Cronobacter sakazakii ES15 (Prokaryotes > Bacteria > Enterobacteria > Cronobacter)
The steps and any description are KEGG's general ones. This genome's genes are matched to them by orthology.
Class: Metabolism > Carbohydrate metabolism

The citrate cycle (TCA cycle, Krebs cycle) is an important aerobic pathway for the final steps of the oxidation of carbohydrates and fatty acids. The cycle starts with acetyl-CoA, the activated form of acetate, derived from glycolysis and pyruvate oxidation for carbohydrates and from beta oxidation of fatty acids. The two-carbon acetyl group in acetyl-CoA is transferred to the four-carbon compound of oxaloacetate to form the six-carbon compound of citrate. In a series of reactions two carbons in citrate are oxidized to CO2 and the reaction pathway supplies NADH for use in the oxidative phosphorylation and other metabolic processes. The pathway also supplies important precursor metabolites including 2-oxoglutarate. At the end of the cycle the remaining four-carbon part is transformed back to oxaloacetate. According to the genome sequence data, many organisms seem to lack genes for the full cycle, but contain genes for specific segments.

[Citrate cycle (TCA cycle, Krebs cycle) (module M00009, complete in this genome)]
1. Acetyl-CoA + Oxaloacetate <=> Citrate. Citrate + CoA <=> Acetyl-CoA + H2O + Oxaloacetate (R00351, EC 2.3.3.1). Catalysed by citrate synthase: gltA (ES15_2709).
2. Citrate <=> Isocitrate. Citrate <=> cis-Aconitate + H2O (R01325, EC 4.2.1.3). Catalysed by aconitate hydratase: acnA (ES15_1801); aconitate hydratase 2 / 2-methylisocitrate dehydratase: acnB (ES15_3202). Then: Isocitrate <=> cis-Aconitate + H2O (R01900, EC 4.2.1.3). Catalysed by aconitate hydratase: acnA; aconitate hydratase 2 / 2-methylisocitrate dehydratase: acnB. Alternatively: Citrate <=> Isocitrate (R01324, EC 4.2.1.3). Catalysed by aconitate hydratase: acnA; aconitate hydratase 2 / 2-methylisocitrate dehydratase: acnB.
3. Isocitrate => 2-Oxoglutarate. Isocitrate + NADP+ <=> Oxalosuccinate + NADPH + H+ (R01899, EC 1.1.1.42). Catalysed by isocitrate dehydrogenase: icd (ES15_2352). Then: Oxalosuccinate <=> 2-Oxoglutarate + CO2 (R00268, EC 1.1.1.42). Catalysed by isocitrate dehydrogenase: icd. Alternatively: Isocitrate + NADP+ <=> 2-Oxoglutarate + CO2 + NADPH + H+ (R00267, EC 1.1.1.42). Catalysed by isocitrate dehydrogenase: icd.
4. 2-Oxoglutarate + Enzyme N6-(lipoyl)lysine => [Dihydrolipoyllysine-residue succinyltransferase] S-succinyldihydrolipoyllysine. 2-Oxoglutarate + Thiamin diphosphate <=> 3-Carboxy-1-hydroxypropyl-ThPP + CO2 (R00621, EC 1.2.4.2). Catalysed by 2-oxoglutarate dehydrogenase E1 component: sucA (ES15_2704). Then: 3-Carboxy-1-hydroxypropyl-ThPP + Enzyme N6-(lipoyl)lysine <=> [Dihydrolipoyllysine-residue succinyltransferase] S-succinyldihydrolipoyllysine + Thiamin diphosphate (R03316, EC 1.2.4.2). Catalysed by 2-oxoglutarate dehydrogenase E1 component: sucA. Alternatively: 2-Oxoglutarate + Enzyme N6-(lipoyl)lysine <=> [Dihydrolipoyllysine-residue succinyltransferase] S-succinyldihydrolipoyllysine + CO2 (R01700, EC 1.2.4.2). Catalysed by 2-oxoglutarate dehydrogenase E1 component: sucA.
5. [Dihydrolipoyllysine-residue succinyltransferase] S-succinyldihydrolipoyllysine <=> Succinyl-CoA + Enzyme N6-(dihydrolipoyl)lysine. Succinyl-CoA + Enzyme N6-(dihydrolipoyl)lysine <=> CoA + [Dihydrolipoyllysine-residue succinyltransferase] S-succinyldihydrolipoyllysine (R02570, EC 2.3.1.61). Catalysed by 2-oxoglutarate dehydrogenase E2 component (dihydrolipoamide succinyltransferase): sucB (ES15_2703).
6. Enzyme N6-(dihydrolipoyl)lysine <=> Enzyme N6-(lipoyl)lysine. Enzyme N6-(dihydrolipoyl)lysine + NAD+ <=> Enzyme N6-(lipoyl)lysine + NADH + H+ (R07618, EC 1.8.1.4). Catalysed by dihydrolipoyl dehydrogenase: lpd (ES15_3206).
7. Succinyl-CoA <=> Succinate. ATP + Succinate + CoA <=> ADP + Orthophosphate + Succinyl-CoA (R00405, EC 6.2.1.5). Catalysed by succinyl-CoA synthetase alpha subunit: sucD (ES15_2701); succinyl-CoA synthetase beta subunit: sucC (ES15_2702).
8. Succinate <=> Fumarate. Quinone + Succinate <=> Hydroquinone + Fumarate (R02164, EC 1.3.5.1). Catalysed by succinate dehydrogenase flavoprotein subunit: sdhA (ES15_2706); succinate dehydrogenase iron-sulfur subunit: sdhB (ES15_2705); succinate dehydrogenase cytochrome b subunit: sdhC (ES15_2708); succinate dehydrogenase membrane anchor subunit: sdhD (ES15_2707); succinate dehydrogenase flavoprotein subunit: frdA (ES15_0471); succinate dehydrogenase iron-sulfur subunit: frdB (ES15_0470); succinate dehydrogenase subunit C: frdC (ES15_0469); succinate dehydrogenase subunit D: frdD (ES15_0468).
9. Fumarate <=> (S)-Malate. (S)-Malate <=> Fumarate + H2O (R01082, EC 4.2.1.2). Catalysed by fumarate hydratase, class I: fumA (ES15_2119); fumarate hydratase, class II: fumC (ES15_2118).
10. (S)-Malate => Oxaloacetate. (S)-Malate + NAD+ <=> Oxaloacetate + NADH + H+ (R00342, EC 1.1.1.37). Catalysed by malate dehydrogenase: mdh (ES15_3571). Alternatively: (S)-Malate + Quinone <=> Oxaloacetate + Hydroquinone (R00361, EC 1.1.5.4). Catalysed by malate dehydrogenase (quinone): mqo (ES15_3733).

[Pyruvate oxidation, pyruvate => acetyl-CoA (module M00307, complete in this genome)]
1. Pyruvate + Thiamin diphosphate => 2-(alpha-Hydroxyethyl)thiamine diphosphate. Pyruvate + Thiamin diphosphate <=> 2-(alpha-Hydroxyethyl)thiamine diphosphate + CO2 (R00014, EC 1.2.4.1). Catalysed by pyruvate dehydrogenase E1 component: aceE (ES15_3208).
2. 2-(alpha-Hydroxyethyl)thiamine diphosphate + Enzyme N6-(lipoyl)lysine <=> [Dihydrolipoyllysine-residue acetyltransferase] S-acetyldihydrolipoyllysine + Thiamin diphosphate (R03270, EC 1.2.4.1). Catalysed by pyruvate dehydrogenase E1 component: aceE.
3. [Dihydrolipoyllysine-residue acetyltransferase] S-acetyldihydrolipoyllysine <=> Acetyl-CoA + Enzyme N6-(dihydrolipoyl)lysine. Acetyl-CoA + Enzyme N6-(dihydrolipoyl)lysine <=> CoA + [Dihydrolipoyllysine-residue acetyltransferase] S-acetyldihydrolipoyllysine (R02569, EC 2.3.1.12). Catalysed by pyruvate dehydrogenase E2 component (dihydrolipoyllysine-residue acetyltransferase): aceF (ES15_3207).
  Alternative to steps 1-3: Pyruvate => Acetyl-CoA. Pyruvate + CoA + NAD+ <=> Acetyl-CoA + CO2 + NADH + H+ (R00209, EC 1.2.1.104). Catalysed by pyruvate dehydrogenase E1 component: aceE; dihydrolipoyl dehydrogenase: lpd; pyruvate dehydrogenase E2 component (dihydrolipoyllysine-residue acetyltransferase): aceF. Alternatively: 2 Reduced ferredoxin + Acetyl-CoA + CO2 + 2 H+ <=> 2 Oxidized ferredoxin + Pyruvate + CoA (R01196, EC 1.2.7.1). Catalysed by pyruvate-ferredoxin/flavodoxin oxidoreductase: nifJ (ES15_1868). Alternatively: Pyruvate + CoA + Oxidized flavodoxin <=> Acetyl-CoA + CO2 + Reduced flavodoxin (R10866, EC 1.2.8.1). Catalysed by pyruvate-ferredoxin/flavodoxin oxidoreductase: nifJ.
4. Enzyme N6-(dihydrolipoyl)lysine <=> Enzyme N6-(lipoyl)lysine. Reaction R07618 (lpd), as in step 6 of module M00009.

[Further reactions]
  Oxaloacetate => Phosphoenolpyruvate. ATP + Oxaloacetate <=> ADP + Phosphoenolpyruvate + CO2 (R00341, EC 4.1.1.49). Catalysed by phosphoenolpyruvate carboxykinase (ATP): pckA (ES15_0266).

[Compounds on the reference map, across all species]
Pyruvate; Acetyl-CoA; 2-Oxoglutarate; Oxaloacetate; Succinate; Thiamin diphosphate; Phosphoenolpyruvate; Succinyl-CoA; Fumarate; (S)-Malate; Citrate; Isocitrate; cis-Aconitate; 2-(alpha-Hydroxyethyl)thiamine diphosphate; Oxalosuccinate; 3-Carboxy-1-hydroxypropyl-ThPP; Enzyme N6-(lipoyl)lysine; Enzyme N6-(dihydrolipoyl)lysine; [Dihydrolipoyllysine-residue succinyltransferase] S-succinyldihydrolipoyllysine; [Dihydrolipoyllysine-residue acetyltransferase] S-acetyldihydrolipoyllysine

[Modules complete in this genome]
  Citrate cycle, first carbon oxidation, oxaloacetate => 2-oxoglutarate (M00010)
  Citrate cycle, second carbon oxidation, 2-oxoglutarate => oxaloacetate (M00011)
  Gluconeogenesis, oxaloacetate => fructose-6P (M00003)
  Citrate cycle (TCA cycle, Krebs cycle) (M00009)
  Pyruvate oxidation, pyruvate => acetyl-CoA (M00307)

[Related pathways]
  Glycolysis / Gluconeogenesis; Ascorbate and aldarate metabolism; Fatty acid biosynthesis; Fatty acid degradation; Oxidative phosphorylation; Arginine biosynthesis; Alanine, aspartate and glutamate metabolism; Valine, leucine and isoleucine degradation; Tyrosine metabolism; D-Amino acid metabolism; Glyoxylate and dicarboxylate metabolism
